Glycine, serine, alanine, and threonine metabolism in Bifidobacterium adolescentis ERR1203960
Subsystem of AGORA2 Bifidobacterium adolescentis ERR1203960, a genome-scale metabolic model of Bifidobacterium adolescentis ERR1203960, version 2.01. It holds 16 reactions and 14 genes.

- Acetyl phosphate + H2O + methylammonium + Oxidized thioredoxin <=> H+ + phosphate + Sarcosine + Reduced thioredoxin in the cytosol. acetyl-phosphate methylamine:thioredoxin disulfide, no gene assigned.
- L-aspartate + ATP => 4-Phospho-L-aspartate + ADP in the cytosol. aspartate kinase, irreversible, encoded by ERR1203960.contigs.RAST.CDS.943 or ERR1203960.contigs.RAST.CDS.942.
- L-Aspartate 4-semialdehyde + NADP+ + phosphate <=> 4-Phospho-L-aspartate + H+ + NADPH in the cytosol. aspartate-semialdehyde dehydrogenase (EC 1.2.1.11), encoded by ERR1203960.contigs.RAST.CDS.944.
- S-Aminomethyldihydrolipoylprotein + 5,6,7,8-Tetrahydrofolate => Dihydrolipolprotein + 5,10-Methylenetetrahydrofolate + Ammonium in the cytosol. glycine cleavage complex (EC 2.1.2.10), encoded by ERR1203960.contigs.RAST.CDS.227 and unknown gene.
- Dihydrolipolprotein + NAD+ => H+ + Lipoylprotein + NADH in the cytosol. glycine-cleavage complex (EC 1.8.1.4), encoded by (unknown gene and ERR1203960.contigs.RAST.CDS.227) or (unknown gene and ERR1203960.contigs.RAST.CDS.227 and unknown gene).
- L-serine + 5,6,7,8-Tetrahydrofolate <=> Glycine + H2O + 5,10-Methylenetetrahydrofolate in the cytosol. Glycine Hydroxymethyltransferase, Reversible (EC 2.1.2.1), encoded by ERR1203960.contigs.RAST.CDS.1418.
- S-Adenosyl-L-methionine + Glycine => S-Adenosyl-L-homocysteine + H+ + Sarcosine in the cytosol. Glycine N-Methyltransferase (EC 2.1.1.156, 2.1.1.162, 2.1.1.20), no gene assigned.
- L-homoserine + NAD+ <=> L-Aspartate 4-semialdehyde + H+ + NADH in the cytosol. homoserine dehydrogenase (NADH) (EC 1.1.1.3), encoded by ERR1203960.contigs.RAST.CDS.360.
- L-homoserine + NADP+ <=> L-Aspartate 4-semialdehyde + H+ + NADPH in the cytosol. homoserine dehydrogenase (NADPH) (EC 1.1.1.3), encoded by ERR1203960.contigs.RAST.CDS.360.
- ATP + L-homoserine => ADP + H+ + O-phosphonato-L-homoserine(2-) in the cytosol. homoserine kinase (EC 2.7.1.39), encoded by ERR1203960.contigs.RAST.CDS.361.
- H2O + O-phosphonato-L-homoserine(2-) => phosphate + L-threonine in the cytosol. Threonine Synthase (EC 4.2.3.1), encoded by ERR1203960.contigs.RAST.CDS.1420.
- L-threonine => Acetaldehyde + Glycine in the cytosol. Threonine aldolase, encoded by ERR1203960.contigs.RAST.CDS.651.
- L-threonine => 2-Oxobutanoate + Ammonium in the cytosol. L-Threonine Deaminase (EC 4.3.1.19), encoded by ERR1203960.contigs.RAST.CDS.55.
- 3-Phospho-D-glycerate + NAD+ <=> 3-phosphonatooxypyruvate(3-) + H+ + NADH in the cytosol. 3-Phospho-D-glycerateNAD+ 2-oxidoreductase (EC 1.1.1.95), encoded by ERR1203960.contigs.RAST.CDS.1722 or ERR1203960.contigs.RAST.CDS.400.
- 3-phosphonatooxypyruvate(3-) + L-glutamate => 2-Oxoglutarate + O-Phospho-L-serine in the cytosol. Phosphoserine Transaminase (EC 2.6.1.52), encoded by ERR1203960.contigs.RAST.CDS.476.
- H2O + O-Phospho-L-serine => phosphate + L-serine in the cytosol. Phosphoserine Phosphatase (L-Serine) (EC 3.1.3.3), encoded by ERR1203960.contigs.RAST.CDS.669.

Genes: ERR1203960.contigs.RAST.CDS.944, ERR1203960.contigs.RAST.CDS.943, ERR1203960.contigs.RAST.CDS.942, ERR1203960.contigs.RAST.CDS.227, ERR1203960.contigs.RAST.CDS.1418, ERR1203960.contigs.RAST.CDS.360, ERR1203960.contigs.RAST.CDS.361, ERR1203960.contigs.RAST.CDS.1722, ERR1203960.contigs.RAST.CDS.400, ERR1203960.contigs.RAST.CDS.476, ERR1203960.contigs.RAST.CDS.669, ERR1203960.contigs.RAST.CDS.651, ERR1203960.contigs.RAST.CDS.55, ERR1203960.contigs.RAST.CDS.1420